# RNA biosynthesis > RNA polymerase II-dependent transcription > transcription co-activation > SAGA complex > DUB histone deubiquitinating module > component SGF11

Organism: Eucalyptus grandis
Source: MapMan bin assignment (PLAZA 5.0)

Genes assigned to this bin (1):
- LOC104432627 (SAGA-associated factor 11)

Identifier: 15.3.4.3.2.1
Parent bin: RNA biosynthesis > RNA polymerase II-dependent transcription > transcription co-activation > SAGA complex > DUB histone deubiquitinating module
